# Amino acid metabolism > amino acid degradation > aromatic amino acids > tyrosine > fumarylacetoacetate hydrolase (FAH)

Organism: Marchantia polymorpha
Source: MapMan bin assignment (MapMan store resource 538)

Genes assigned to this bin (1):
- mapoly0022s0035

Identifier: 4.6.8.4.4
Parent bin: Amino acid metabolism > amino acid degradation > aromatic amino acids > tyrosine
